Organism: Amniculicola lignicola CBS 123094. Proteins placed by automatic annotation (unreviewed entries).

Sub-pathway: UMP from uridine
Step 1 of 1: uridine/cytidine kinase (EC 2.7.1.48). Genes: P154DRAFT_450987 (A0A6A5VTL0)
  cytidine + ATP = CMP + ADP + H(+) [RHEA:24674]
  uridine + ATP = UMP + ADP + H(+) [RHEA:16825]

Pathway: UMP biosynthesis via salvage pathway (pyrimidine metabolism) in Amniculicola lignicola CBS 123094.
